One subsystem of Gut microbiome atlas model msp_0297, a genome-scale metabolic model of Anaerotruncus sp. AT3 (metagenomic species pangenome msp_0297): 9 reactions.
The model file names no subsystems; reactions are grouped by the subsystem or pathway that their identifiers have in BiGG, VMH, KEGG or MetaCyc, so a group may be only a fragment of its pathway.

reaction | equation | compartment | EC | gene rule | PMID
L-Phenylalanine:2-oxoglutarate aminotransferase | 2-Oxoglutarate + L-Phenylalanine <-> L-Glutamate + Phenylpyruvate | cytosol | 2.6.1.1, 2.6.1.1, 2.6.1.9, 2.6.1.5, 2.6.1.57, 2.6.1.58, 2.6.1.9 | - | -
Phenylpyruvate:oxygen oxidoreductase (hydroxylating,decarboxylating) | O2 + Phenylpyruvate -> CO2 + 2-Hydroxyphenylacetate | cytosol | 1.13.11.27 | - | -
N-Benzoylglycine amidohydrolase | H2O + Hippurate <-> Glycine + Benzoate | cytosol | 3.5.1.32 | - | -
Phenylpropanoate:NAD+ delta2-oxidoreductase | NADH + H+ + (E)-Cinnamate -> NAD + Phenylpropanoate | cytosol | 1.3.1.31 | - | -
2-phenylacetamide amidohydrolase | H2O + H+ + 2-Phenylacetamide <-> NH3 + PACT | cytosol | 3.5.1.4 | - | -
Phenylacetate:CoA ligase | ATP + CoA + PACT -> PPi + AMP + Phenylacetyl-CoA | cytosol | 6.2.1.30 | - | -
2-hydroxy-6-ketonona-2,4-dienedioic acid hydrolase | H2O + 2-Hydroxy-6-oxonona-2,4-diene-1,9-dioate -> Succinate + H+ + Oxopent-4-enoate | cytosol | 3.7.1.- | - | -
2-hydroxy-6-ketononotrienedioate hydrolase | H2O + 2-Hydroxy-6-ketononatrienedioate -> H+ + Fumarate + Oxopent-4-enoate | cytosol | 3.7.1.- | - | -
(S)-3-hydroxyacyl-CoA:NAD+ oxidoreductase | NADH + H+ + 3-Oxoadipyl-CoA -> NAD + (3S)-3-Hydroxyadipyl-CoA | cytosol | 1.1.1.35 | - | -

Subsystem: Phenylalanine metabolism